Pathway: Vancomycin resistance - Niveispirillum cyanobacteriorum
KEGG pathway ncb01502
Organism: Niveispirillum cyanobacteriorum (Prokaryotes > Bacteria > Alphaproteobacteria > Niveispirillum)
Projected from a reference pathway through KEGG orthologs, so not all of it need apply to this organism.
Class: Human Diseases > Drug resistance: antimicrobial

Genes:
C0V82_08425: D-alanyl-D-alanine dipeptidase [K08641; EC 3.4.13.22]
C0V82_07530: D-alanine--D-alanine ligase [K01921; EC 6.3.2.4]
alr (C0V82_02805): alanine racemase [K01775; EC 5.1.1.1]
C0V82_07490: UDP-N-acetylmuramoylalanyl-D-glutamyl-2,6-diaminopimelate--D-alanyl-D-alanine ligase [K01929; EC 6.3.2.10]
C0V82_07495: phospho-N-acetylmuramoyl-pentapeptide-transferase [K01000; EC 2.7.8.13]
murG (C0V82_07510): undecaprenyldiphospho-muramoylpentapeptide beta-N-acetylglucosaminyltransferase [K02563; EC 2.4.1.227]
